XMP biosynthesis via de novo pathway in Brachypodium distachyon

Class: Purine metabolism. Proteins placed by automatic annotation (unreviewed entries).

Sub-pathway: XMP from IMP
Step 1 of 1: IMP dehydrogenase (EC 1.1.1.205). Genes: LOC100827925 (I1GMN6)
  IMP + NAD(+) + H2O = XMP + NADH + H(+) [RHEA:11708]
